Organism: Pterulicium gracile. Proteins placed by automatic annotation (unreviewed entries).

Member: glycine hydroxymethyltransferase (EC 2.1.2.1). Genes: BDV98DRAFT_593672 (A0A5C3QI37)
  (6R)-5,10-methylene-5,6,7,8-tetrahydrofolate + glycine + H2O = (6S)-5,6,7,8-tetrahydrofolate + L-serine [RHEA:15481]
Member: formate--tetrahydrofolate ligase (EC 6.3.4.3). Genes: BDV98DRAFT_30123 (A0A5C3R1V0)
  (6S)-5,6,7,8-tetrahydrofolate + formate + ATP = (6R)-10-formyltetrahydrofolate + ADP + phosphate [RHEA:20221]
Other members. Genes: BDV98DRAFT_548872 (A0A5C3QSK5), BDV98DRAFT_524246 (A0A5C3R3I2)

Pathway: tetrahydrofolate interconversion (one-carbon metabolism) in Pterulicium gracile.
